Pathway: Streptomycin biosynthesis - Candidatus Tokpelaia hoelldoblerii
KEGG pathway thd00521
Organism: Candidatus Tokpelaia hoelldoblerii (Prokaryotes > Bacteria > Alphaproteobacteria > Tokpelaia)
Genes are placed on KEGG's reference pathway by orthology. The organism may not use every step.
Class: Metabolism > Biosynthesis of other secondary metabolites

Streptomycin is an aminocyclitol-aminoglycoside antibiotic produced by Streptomyces griseus. Streptomycin consists of aminocyclitol (streptidine), 6-deoxyhexose (streptose), and N-methyl-L-glucosamine moieties, which are formed by independent biosynthetic pathways. All of the moieties are derived from D-glucose. The streptidine moiety is synthesized via myo-inositol, which is then oxidized at C-1 and transaminated to give scyllo-inosamine. After phosphorylation, the compound is transamidinated by arginine. The same procedure is repeated at the C-3 position. The streptose moiety is made from D-glucose via a dTDP-glucose pathway. The exact biosynthetic route for the N-methyl-L-glucosamine moiety is unknown, though the biosynthetic gene cluster have been proposed.

## Reactions
D-Glucose 1-phosphate <=> D-Glucose 6-phosphate (R08639, EC 5.4.2.2). Catalysed by phosphoglucomutase: pgm (BHV28_16060).
1D-myo-Inositol 3-phosphate => myo-Inositol. 1D-myo-Inositol 3-phosphate + H2O <=> myo-Inositol + Orthophosphate (R01187, EC 3.1.3.25). Catalysed by myo-inositol-1(or 4)-monophosphatase: suhB (BHV28_01860), BHV28_13370.
D-Glucose => D-Glucose 6-phosphate. ATP + D-Glucose <=> ADP + D-Glucose 6-phosphate (R00299, EC 2.7.1.2). Catalysed by glucokinase: BHV28_10320.
